Lipopolysaccharide Biosynthesis / Recycling in Tepidimicrobium xylanilyticum DSM 23310
Subsystem of EMBL GEMs Tepidimicrobium xylanilyticum DSM 23310, a genome-scale metabolic model of Tepidimicrobium xylanilyticum DSM 23310. It holds 4 reactions.
The model file names no subsystems; reactions are grouped by the subsystem or pathway that their identifiers have in BiGG, VMH, KEGG or MetaCyc, so a group may be only a fragment of its pathway.

- Undecaprenyl phosphate + UDPgalactose -> UMP + Undecaprenyl-diphosphate-galactose in the cytosol. Galactosyltransferase LPS O antigen biosynthesis, no gene assigned.
- DTDP-L-rhamnose + Undecaprenyl-diphosphate-galactose -> DTDP + H+ + Undecaprenyl-diphosphate-galactose-rhamnose in the cytosol. Rhamnosyl transferase LPS O antigen biosynthesis, no gene assigned.
- GDP-D-mannose + Undecaprenyl-diphosphate-galactose-rhamnose -> GDP + H+ + Undecaprenyl-diphosphate-galactose-rhamnose-mannose in the cytosol. Mannosyl transferase LPS O antigen biosynthesis, no gene assigned.
- Undecaprenyl-diphosphate-galactose-rhamnose-mannose + CDP-abequose -> CDP + H+ + Undecaprenyl diphosphate galactose-rhamnose-mannose-abequose in the cytosol. Abequosyl transferase LPS O antigen biosynthesis, no gene assigned.